Organism: Mycena sanguinolenta. Proteins placed by automatic annotation (unreviewed entries).

Sub-pathway: glycerone phosphate from glycerol (oxidative route)
Step 2 of 2: glycerone kinase (EC 2.7.1.29); triokinase (EC 2.7.1.28). Genes: MSAN_00645900 (A0A8H6Z4F1)
  dihydroxyacetone + ATP = dihydroxyacetone phosphate + ADP + H(+) [RHEA:15773]
  D-glyceraldehyde + ATP = D-glyceraldehyde 3-phosphate + ADP + H(+) [RHEA:13941]

Pathway: glycerol fermentation (polyol metabolism) in Mycena sanguinolenta.
